Organism: Triticum turgidum
Source: MapMan bin assignment (PLAZA 5.0)

Genes assigned to this bin (2):
- TRITD2Av1G103950
- TRITD2Bv1G104050

MapMan bin: Chromatin organisation > post-translational histone modification > histone deacetylation > HD1 histone deacetylase family > class-I histone deacetylase activities > HDA9-PWR deacetylation complex > component HOS15
Identifier: 12.3.2.1.1.1.3
Parent bin: Chromatin organisation > post-translational histone modification > histone deacetylation > HD1 histone deacetylase family > class-I histone deacetylase activities > HDA9-PWR deacetylation complex
